Organism: Gluconacetobacter tumulisoli. Proteins placed by automatic annotation (unreviewed entries).

Sub-pathway: malonyl-CoA from acetyl-CoA
Step 1 of 1: biotin carboxylase (EC 6.3.4.14). Genes: accC (HLH28_04505, A0A7W4PKH4), accC (HLH28_11590, A0A7W4PL74)
  N(6)-biotinyl-L-lysyl-[protein] + hydrogencarbonate + ATP = N(6)-carboxybiotinyl-L-lysyl-[protein] + ADP + phosphate + H(+) [RHEA:13501]
Step 1 of 1: acetyl-CoA carboxytransferase (EC 2.1.3.15). Genes: accD (HLH28_10205, A0A7W4K7Z2), accA (HLH28_06580, A0A7W4PKN4)
  N(6)-carboxybiotinyl-L-lysyl-[protein] + acetyl-CoA = N(6)-biotinyl-L-lysyl-[protein] + malonyl-CoA [RHEA:54728]

Pathway: malonyl-CoA biosynthesis (lipid metabolism) in Gluconacetobacter tumulisoli.
